SIK1
Organism: Homo sapiens
Modification: phosphorylation
Evidence: text mining, prediction, high-throughput screens or automatic expansion of pathway diagrams; not curated as such by hand; the effect may be indirect
Protein name: Serine/threonine-protein kinase SIK1

Proteins and sites reported downstream:
- ASAP2: Ser701 [PhosphoNetworks]
- HDAC5: Ser259 [REACH, Sparser; PMID 30021947]; Ser498 [REACH, Sparser; PMID 30021947]
- MCM2: Ser139 [Sparser; PMID 31784636]
- SIK1: Ser186 [RLIMS-P; PMID 18348280]
- TP53: Ser15 [NCI-PID; PMID 19622832]
- ZYX: Ser142 [PhosphoNetworks]; Ser150 [PhosphoNetworks]; Thr159 [PhosphoNetworks]